Organism: Amborella trichopoda
Source: MapMan bin assignment (PLAZA 5.0)

Systemic signalling (15):
ATR0779G003, ATR0676G003, ATR0193G038, ATR0676G004, ATR0709G080, ATR0709G024, ATR0767G188, ATR0193G030, ATR0779G002, ATR0676G002, ATR0193G008, ATR0193G029, ATR0568G190, ATR0973G001, ATR0193G026

Nitrate system (12):
ATR0043G033, ATR0057G102, ATR0122G001, ATR0133G001, ATR0133G004, ATR0620G072, ATR0665G435, ATR0730G057, ATR0824G145, ATR1152G074, ATR1153G106, ATR1159G043

Nitrate (2):
ATR0009G021, ATR0684G206

Ammonium (6):
ATR0626G264, ATR0602G279, ATR0753G091, ATR0745G061, ATR0753G033, ATR0691G009

Glutamate deamination (3):
ATR0665G618, ATR0697G131, ATR0789G185

Aspartate aminotransferase (3):
ATR0629G123, ATR0315G099, ATR0127G022

MapMan bin: Nutrient uptake > nitrogen assimilation
Identifier: 25.1
Parent bin: Nutrient uptake
Child terms with annotated genes: Nutrient uptake > nitrogen assimilation > systemic nitrogen signalling (15); Nutrient uptake > nitrogen assimilation > nitrate uptake system (12); Nutrient uptake > nitrogen assimilation > nitrate assimilation (2); Nutrient uptake > nitrogen assimilation > ammonium assimilation (6); Nutrient uptake > nitrogen assimilation > glutamate deamination (3); Nutrient uptake > nitrogen assimilation > aspartate aminotransferase (3)
